Isopentenyl diphosphate biosynthesis via DXP pathway in Thermoanaerobaculum aquaticum

Class: Isoprenoid biosynthesis. Proteins placed by automatic annotation (unreviewed entries).

Sub-pathway: isopentenyl diphosphate from 1-deoxy-D-xylulose 5-phosphate
Step 1 of 6: 1-deoxy-D-xylulose-5-phosphate reductoisomerase (EC 1.1.1.267). Genes: dxr (EG19_06120, A0A062XR85)
  2-C-methyl-D-erythritol 4-phosphate + NADP(+) = 1-deoxy-D-xylulose 5-phosphate + NADPH + H(+) [RHEA:13717]
Step 3 of 6: 4-(cytidine 5'-diphospho)-2-C-methyl-D-erythritol kinase (EC 2.7.1.148). Genes: ispE (EG19_11845, A0A062Y0Y5)
  4-CDP-2-C-methyl-D-erythritol + ATP = 4-CDP-2-C-methyl-D-erythritol 2-phosphate + ADP + H(+) [RHEA:18437]
Step 4 of 6: 2-C-methyl-D-erythritol 2,4-cyclodiphosphate synthase (EC 4.6.1.12); 2-C-methyl-D-erythritol 4-phosphate cytidylyltransferase (EC 2.7.7.60). Genes: ispDF (EG19_08480, A0A062XUA8)
  4-CDP-2-C-methyl-D-erythritol 2-phosphate = 2-C-methyl-D-erythritol 2,4-cyclic diphosphate + CMP [RHEA:23864]
  2-C-methyl-D-erythritol 4-phosphate + CTP + H(+) = 4-CDP-2-C-methyl-D-erythritol + diphosphate [RHEA:13429]
Step 5 of 6: (E)-4-hydroxy-3-methylbut-2-enyl-diphosphate synthase (flavodoxin) (EC 1.17.7.3). Genes: ispG (EG19_08105, A0A062XQI7)
  (2E)-4-hydroxy-3-methylbut-2-enyl diphosphate + oxidized [flavodoxin] + H2O + 2 H(+) = 2-C-methyl-D-erythritol 2,4-cyclic diphosphate + reduced [flavodoxin] [RHEA:43604]
Step 6 of 6: 4-hydroxy-3-methylbut-2-enyl diphosphate reductase (EC 1.17.7.4). Genes: ispH (EG19_10435, A0A062XYR1)
  isopentenyl diphosphate + 2 oxidized [2Fe-2S]-[ferredoxin] + H2O = (2E)-4-hydroxy-3-methylbut-2-enyl diphosphate + 2 reduced [2Fe-2S]-[ferredoxin] + 2 H(+) [RHEA:24488]
  dimethylallyl diphosphate + 2 oxidized [2Fe-2S]-[ferredoxin] + H2O = (2E)-4-hydroxy-3-methylbut-2-enyl diphosphate + 2 reduced [2Fe-2S]-[ferredoxin] + 2 H(+) [RHEA:24825]
